A KEGG organism pathway
Organism: Lancefieldella parvula (Prokaryotes > Bacteria > Actinomycetota > Lancefieldella)
Projected from a reference pathway through KEGG orthologs, so not all of it need apply to this organism.

Reaction sequence 1 (genes listed for only part of it):
Step 1: CO2 + D-Ribulose 1,5-bisphosphate => 3-Phospho-D-glycerate. Reaction R00024. No gene is listed for this step.
Step 2: 3-Phospho-D-glycerate => 3-Phospho-D-glyceroyl phosphate. ATP + 3-Phospho-D-glycerate <=> ADP + 3-Phospho-D-glyceroyl phosphate (R01512, EC 2.7.2.3). Catalysed by phosphoglycerate kinase: Apar_0923.
Step 3: 3-Phospho-D-glyceroyl phosphate => D-Glyceraldehyde 3-phosphate. D-Glyceraldehyde 3-phosphate + Orthophosphate + NAD+ <=> 3-Phospho-D-glyceroyl phosphate + NADH + H+ (R01061, EC 1.2.1.12). Catalysed by glyceraldehyde 3-phosphate dehydrogenase (phosphorylating): Apar_0924.
Step 4: D-Glyceraldehyde 3-phosphate <=> Glycerone phosphate (R01015, EC 5.3.1.1). Catalysed by triosephosphate isomerase (TIM): Apar_0922.
Step 5: D-Glyceraldehyde 3-phosphate + Glycerone phosphate => D-Fructose 1,6-bisphosphate. D-Fructose 1,6-bisphosphate <=> Glycerone phosphate + D-Glyceraldehyde 3-phosphate (R01068, EC 4.1.2.13). Catalysed by fructose-bisphosphate aldolase, class II: Apar_0396.
Step 6: D-Fructose 1,6-bisphosphate => D-Fructose 6-phosphate. Reaction R00762. No gene is listed for this step.
Step 7: D-Fructose 6-phosphate + D-Glyceraldehyde 3-phosphate <=> D-Erythrose 4-phosphate + D-Xylulose 5-phosphate (R01067, EC 2.2.1.1). Catalysed by transketolase: Apar_0172, Apar_0173, Apar_0333, Apar_0334, Apar_0129, Apar_0130.
Step 8: D-Erythrose 4-phosphate + Glycerone phosphate => Sedoheptulose 1,7-bisphosphate. Sedoheptulose 1,7-bisphosphate <=> Glycerone phosphate + D-Erythrose 4-phosphate (R01829, EC 4.1.2.13). Catalysed by fructose-bisphosphate aldolase, class II: Apar_0396.
Step 9: From the product of step 7: D-Erythrose 4-phosphate + D-Fructose 6-phosphate => Sedoheptulose 7-phosphate + D-Glyceraldehyde 3-phosphate. Sedoheptulose 7-phosphate + D-Glyceraldehyde 3-phosphate <=> D-Erythrose 4-phosphate + D-Fructose 6-phosphate (R08575, EC 2.2.1.2). Catalysed by transaldolase: Apar_0332.
Step 10: From the product of step 8: Sedoheptulose 1,7-bisphosphate => Sedoheptulose 7-phosphate. Reaction R01845. No gene is listed for this step.
Step 11: Sedoheptulose 7-phosphate + D-Glyceraldehyde 3-phosphate <=> D-Ribose 5-phosphate + D-Xylulose 5-phosphate (R01641, EC 2.2.1.1). Catalysed by transketolase: Apar_0172, Apar_0173, Apar_0333, Apar_0334, Apar_0129, Apar_0130.
Step 12: D-Ribose 5-phosphate <=> D-Ribulose 5-phosphate (R01056, EC 5.3.1.6). Catalysed by ribose 5-phosphate isomerase B: Apar_1307.
Step 13: From the product of step 11: D-Xylulose 5-phosphate => D-Ribulose 5-phosphate. D-Ribulose 5-phosphate <=> D-Xylulose 5-phosphate (R01529, EC 5.1.3.1). Catalysed by ribulose-phosphate 3-epimerase: Apar_0731.
Step 14: D-Ribulose 5-phosphate => D-Ribulose 1,5-bisphosphate. Reaction R01523. No gene is listed for this step.

Reaction sequence 2 (genes listed for only part of it):
Step 1: Phosphoenolpyruvate => Oxaloacetate. Orthophosphate + Oxaloacetate <=> H2O + Phosphoenolpyruvate + CO2 (R00345, EC 4.1.1.31). Catalysed by phosphoenolpyruvate carboxylase: Apar_0974.
Step 2: Oxaloacetate => (S)-Malate. Reaction R00343. No gene is listed for this step.
Step 3: (S)-Malate <=> Pyruvate + CO2. Reaction R00216. No gene is listed for this step.
Step 4: Pyruvate => Phosphoenolpyruvate. ATP + Pyruvate + Orthophosphate <=> AMP + Phosphoenolpyruvate + Diphosphate (R00206, EC 2.7.9.1). Catalysed by pyruvate, orthophosphate dikinase: Apar_0696.

The pathway described above: Carbon fixation in photosynthetic organisms - Lancefieldella parvula
KEGG pathway apv00710
Class: Metabolism > Energy metabolism
